# Carbon fixation in photosynthetic organisms - Candidatus Riesia sp. GBBU
KEGG pathway rig00710
Organism: Candidatus Riesia sp. GBBU (Prokaryotes > Bacteria > Enterobacteria > Riesia)
The steps and any description are KEGG's general ones. This genome's genes are matched to them by orthology.
Only part of this genome's gene assignments is listed here.
Class: Metabolism > Energy metabolism

[Reactions]
- D-Fructose 6-phosphate + D-Glyceraldehyde 3-phosphate <=> D-Erythrose 4-phosphate + D-Xylulose 5-phosphate (R01067, EC 2.2.1.1). Catalysed by transketolase: AOQ88_00715.
- Sedoheptulose 7-phosphate + D-Glyceraldehyde 3-phosphate <=> D-Ribose 5-phosphate + D-Xylulose 5-phosphate (R01641, EC 2.2.1.1). Catalysed by transketolase: AOQ88_00715.
